# External stimuli response > temperature > heat response > transcriptional regulator (HsfA1)

Organism: Cardamine hirsuta
Source: MapMan bin assignment (PLAZA 5.0)

Genes assigned to this bin (3):
- CARHR077010
- CARHR031680
- CARHR224470

Identifier: 26.4.2.1
Parent bin: External stimuli response > temperature > heat response
